A KEGG organism pathway
Organism: Ahaetulla prasina (Asian vine snake) (Eukaryotes > Animals > Reptiles > Squamata)
Genes are placed on KEGG's reference pathway by orthology. The organism may not use every step.

Reaction sequence 1
1) Carbamoyl phosphate + L-Ornithine => L-Citrulline. Carbamoyl phosphate + L-Ornithine <=> Orthophosphate + L-Citrulline (R01398, EC 2.1.3.3). Catalysed by ornithine carbamoyltransferase: OTC (131200148).
2) L-Citrulline + L-Aspartate => N-(L-Arginino)succinate. ATP + L-Citrulline + L-Aspartate <=> AMP + Diphosphate + N-(L-Arginino)succinate (R01954, EC 6.3.4.5). Catalysed by argininosuccinate synthase: ASS1 (131186077).
3) N-(L-Arginino)succinate => L-Arginine + Fumarate. N-(L-Arginino)succinate <=> Fumarate + L-Arginine (R01086, EC 4.3.2.1). Catalysed by argininosuccinate lyase: ASL (131188057).

Reaction sequence 2 (genes listed for only part of it)
1) Ammonia => L-Glutamine. ATP + L-Glutamate + Ammonia <=> ADP + Orthophosphate + L-Glutamine (R00253, EC 6.3.1.2). Catalysed by glutamine synthetase: GLUL (131196228), 131186159.
2) L-Glutamine => Carbamoyl phosphate. 2 ATP + L-Glutamine + HCO3- + H2O <=> 2 ADP + Orthophosphate + L-Glutamate + Carbamoyl phosphate (R00575, EC 6.3.5.5). Catalysed by carbamoyl-phosphate synthase / aspartate carbamoyltransferase / dihydroorotase: CAD (131188957).
3) Carbamoyl phosphate => L-Citrulline. Reaction R01398 (OTC), as in step 1 of reaction sequence 1.
4) L-Citrulline => N-(L-Arginino)succinate. Reaction R01954 (ASS1), as in step 2 of reaction sequence 1.
5) N-(L-Arginino)succinate => L-Arginine. Reaction R01086 (ASL), as in step 3 of reaction sequence 1.
6) L-Arginine => CO2 + Ammonia. Reaction R13308. No gene is listed for this step.

Further reactions
N-Acetylornithine => L-Ornithine. N-Acetylornithine + H2O <=> Acetate + L-Ornithine (R00669, EC 3.5.1.14). Catalysed by aminoacylase: ACY1 (131192020).
L-Arginine => L-Ornithine + Urea. L-Arginine + H2O <=> L-Ornithine + Urea (R00551, EC 3.5.3.1). Catalysed by arginase: ARG2 (131187509).
L-Glutamate <=> Ammonia. L-Glutamate + NAD+ + H2O <=> 2-Oxoglutarate + Ammonia + NADH + H+ (R00243, EC 1.4.1.3). Catalysed by glutamate dehydrogenase (NAD(P)+): 131192437, GLUD1 (131200445).
L-Glutamate <=> Ammonia. L-Glutamate + NADP+ + H2O <=> 2-Oxoglutarate + Ammonia + NADPH + H+ (R00248, EC 1.4.1.3). Catalysed by glutamate dehydrogenase (NAD(P)+): 131192437, GLUD1.
L-Arginine <=> L-Citrulline. 2 L-Arginine + 4 Oxygen + 3 NADPH + 3 H+ <=> 2 Nitric oxide + 2 L-Citrulline + 3 NADP+ + 4 H2O (R00557, EC 1.14.13.39). Catalysed by nitric-oxide synthase, brain: NOS1 (131185597); nitric-oxide synthase, inducible: NOS2 (131188759); nitric-oxide synthase, endothelial: NOS3 (131196506).
L-Glutamine => Ammonia. L-Glutamine + H2O <=> L-Glutamate + Ammonia (R00256, EC 3.5.1.2, 6.3.5.5). Catalysed by glutaminase: GLS (131201025), GLS2 (131191948); carbamoyl-phosphate synthase / aspartate carbamoyltransferase / dihydroorotase: CAD.
2-Oxoglutarate => L-Glutamate. L-Alanine + 2-Oxoglutarate <=> Pyruvate + L-Glutamate (R00258, EC 2.6.1.2). Catalysed by alanine transaminase: GPT2 (131183966), GPT (131196352).
2-Oxoglutarate => L-Glutamate. L-Aspartate + 2-Oxoglutarate <=> Oxaloacetate + L-Glutamate (R00355, EC 2.6.1.1). Catalysed by aspartate aminotransferase, cytoplasmic: GOT1 (131201196), GOT1L1 (131203606); aspartate aminotransferase, mitochondrial: GOT2 (131184181).

Compounds on the reference map, across all species
CO2; Ammonia; L-Glutamate; 2-Oxoglutarate; L-Aspartate; L-Arginine; L-Glutamine; L-Ornithine; Urea; Fumarate; Carbamoyl phosphate; L-Citrulline; N-Acetylornithine; N-Acetyl-L-glutamate; Urea-1-carboxylate; N-Acetyl-L-glutamate 5-semialdehyde; N-(L-Arginino)succinate; N-Acetyl-L-glutamate 5-phosphate; N-Acetyl-L-citrulline; LysW-L-glutamate; LysW-L-glutamyl 5-phosphate; LysW-L-glutamate 5-semialdehyde; LysW-L-ornithine

The pathway described above: Arginine biosynthesis - Ahaetulla prasina (Asian vine snake)
KEGG pathway apri00220
Class: Metabolism > Amino acid metabolism

Modules complete in this genome
Arginine biosynthesis, ornithine => arginine (M00844)

Related pathways
Citrate cycle (TCA cycle); Pyrimidine metabolism; Alanine, aspartate and glutamate metabolism; Arginine and proline metabolism; D-Amino acid metabolism; Nitrogen metabolism
